Hexose metabolism in Meleagris gallopavo

Class: Carbohydrate metabolism. Proteins placed by automatic annotation (unreviewed entries).

Member: hexokinase (EC 2.7.1.1); glucokinase (EC 2.7.1.2). Genes: LOC100541867 (G1MYM8), LOC100542794 (G1MZ15)
  D-glucose + ATP = D-glucose 6-phosphate + ADP + H(+) [RHEA:17825]
  a D-hexose + ATP = a D-hexose 6-phosphate + ADP + H(+) [RHEA:22740]
Member: hexokinase (EC 2.7.1.1); glucokinase (EC 2.7.1.2). Genes: HK2 (H9H1T7)
  D-glucose + ATP = D-glucose 6-phosphate + ADP + H(+) [RHEA:17825]
  a D-hexose + ATP = a D-hexose 6-phosphate + ADP + H(+) [RHEA:22740]
  D-fructose + ATP = D-fructose 6-phosphate + ADP + H(+) [RHEA:16125]
Member: hexokinase (EC 2.7.1.1); glucokinase (EC 2.7.1.2). Genes: HK3 (G1MZA8), GCK (H9H2D5)
  D-glucose + ATP = D-glucose 6-phosphate + ADP + H(+) [RHEA:17825]
  a D-hexose + ATP = a D-hexose 6-phosphate + ADP + H(+) [RHEA:22740]
  D-fructose + ATP = D-fructose 6-phosphate + ADP + H(+) [RHEA:16125]
  D-mannose + ATP = D-mannose 6-phosphate + ADP + H(+) [RHEA:11028]
